# Methane metabolism - Thalassomonas haliotis
KEGG pathway that00680
Organism: Thalassomonas haliotis (Prokaryotes > Bacteria > other Gammaproteobacteria > Thalassomonas)
Genes are placed on KEGG's reference pathway by orthology. The organism may not use every step.
Class: Metabolism > Energy metabolism

Methane is metabolized principally by methanotrophs and methanogens in the global carbon cycle. Methanotrophs consume methane as the only source of carbon, while methanogens produce methane as a metabolic byproduct. Methylotrophs, which are microorganisms that can obtain energy for growth by oxidizing one-carbon compounds, such as methanol and methane, are situated between methanotrophs and methanogens. Methanogens can obtain energy for growth by converting a limited number of substrates to methane under anaerobic conditions. Three types of methanogenic pathways are known: CO2 to methane, methanol to methane, and acetate to methane. Methanogens use 2-mercaptoethanesulfonate (CoM; coenzyme M) as the terminal methyl carrier in methanogenesis and have four enzymes for CoM biosynthesis. Coenzyme B-Coenzyme M heterodisulfide reductase (Hdr), requiring for the final reaction steps of methanogenic pathway, is divided into two types: cytoplasmic HdrABC in most methanogens and membrane-bound HdrED in Methanosarcina species. In methanotrophs and methyltrophs methane is oxidized to form formaldehyde, which is at the diverging point for further oxidation to CO2 for energy source and assimilation for biosynthesis. There are three pathways that convert formaldehyde to C2 or C3 compounds: serine pathway, ribulose monophosphate pathway, and xylulose monophosphate pathway. The first two pathways are found in prokaryotes and the third is found in yeast. As a special case of methylotrophs, various amines can be used as carbon sources in trimethylamine metabolism.

[Serine biosynthesis, glycerate-3P => serine (module M00020, complete in this genome)]
Step 1: 3-Phospho-D-glycerate => 3-Phosphonooxypyruvate. 3-Phospho-D-glycerate + NAD+ <=> 3-Phosphonooxypyruvate + NADH + H+ (R01513, EC 1.1.1.95). Catalysed by D-3-phosphoglycerate dehydrogenase / 2-oxoglutarate reductase: serA (H3N35_07605).
Step 2: 3-Phosphonooxypyruvate => O-Phospho-L-serine. O-Phospho-L-serine + 2-Oxoglutarate <=> 3-Phosphonooxypyruvate + L-Glutamate (R04173, EC 2.6.1.52). Catalysed by phosphoserine aminotransferase: serC (H3N35_14935).
Step 3: O-Phospho-L-serine => L-Serine. O-Phospho-L-serine + H2O <=> L-Serine + Orthophosphate (R00582, EC 3.1.3.3). Catalysed by phosphoserine phosphatase: serB (H3N35_05125).

[Formaldehyde assimilation, serine pathway (module M00346, partly present)]
Step 1: Glycine => L-Serine. 5,10-Methylenetetrahydrofolate + Glycine + H2O <=> Tetrahydrofolate + L-Serine (R00945, EC 2.1.2.1). Catalysed by glycine hydroxymethyltransferase: H3N35_05420.
Step 2: L-Serine => Hydroxypyruvate. L-Serine + Glyoxylate <=> Hydroxypyruvate + Glycine (R00588, EC 2.6.1.45). Catalysed by alanine-glyoxylate transaminase / serine-glyoxylate transaminase / serine-pyruvate transaminase: H3N35_19130, H3N35_25805.
Step 3: Hydroxypyruvate => D-Glycerate. D-Glycerate + NAD+ <=> Hydroxypyruvate + NADH + H+ (R01388, EC 1.1.1.29). Catalysed by glycerate dehydrogenase: H3N35_04205.
Step 4: D-Glycerate => 2-Phospho-D-glycerate. Reaction R08572. No gene is listed for this step.
Step 5: 2-Phospho-D-glycerate <=> Phosphoenolpyruvate. 2-Phospho-D-glycerate <=> Phosphoenolpyruvate + H2O (R00658, EC 4.2.1.11). Catalysed by enolase 1/2/3: eno (H3N35_04985).
Step 6: Phosphoenolpyruvate => Oxaloacetate. Reaction R00345. No gene is listed for this step.
Step 7: Oxaloacetate => (S)-Malate. (S)-Malate + NAD+ <=> Oxaloacetate + NADH + H+ (R00342, EC 1.1.1.37). Catalysed by malate dehydrogenase: mdh (H3N35_02425).
Step 8: (S)-Malate => L-Malyl-CoA. Reaction R01256. No gene is listed for this step.
Step 9: L-Malyl-CoA => Glyoxylate. Reaction R00473. No gene is listed for this step.
Step 10: Glyoxylate => Glycine. Reaction R00588 (H3N35_19130, H3N35_25805), as in step 2 of module M00346.

[Formaldehyde assimilation, xylulose monophosphate pathway (module M00344, partly present)]
Step 1: Formaldehyde => Glycerone. Reaction R01440. No gene is listed for this step.
Step 2: Glycerone => Glycerone phosphate. Reaction R01011. No gene is listed for this step.
Step 3: Glycerone phosphate <=> D-Fructose 1,6-bisphosphate. D-Fructose 1,6-bisphosphate <=> Glycerone phosphate + D-Glyceraldehyde 3-phosphate (R01068, EC 4.1.2.13). Catalysed by fructose-bisphosphate aldolase, class I: H3N35_07005; fructose-bisphosphate aldolase, class II: H3N35_07000.
Step 4: D-Fructose 1,6-bisphosphate => D-Fructose 6-phosphate. D-Fructose 1,6-bisphosphate + H2O <=> D-Fructose 6-phosphate + Orthophosphate (R00762, EC 3.1.3.11). Catalysed by fructose-1,6-bisphosphatase I: H3N35_23015.

[Further reactions]
  Acetate <=> Acetyl phosphate. ATP + Acetate <=> ADP + Acetyl phosphate (R00315, EC 2.7.2.1). Catalysed by acetate kinase: H3N35_15700.
  Acetyl phosphate <=> Acetyl-CoA. Acetyl-CoA + Orthophosphate <=> CoA + Acetyl phosphate (R00230, EC 2.3.1.8). Catalysed by phosphate acetyltransferase: pta (H3N35_15705).
  Acetate <=> Acetyl-CoA. ATP + Acetate + CoA <=> AMP + Diphosphate + Acetyl-CoA (R00235, EC 6.2.1.1). Catalysed by acetyl-CoA synthetase: acs (H3N35_02745), acs (H3N35_05610).
  (2R)-3-Sulfolactate => 3-Sulfopyruvate. (2R)-3-Sulfolactate + NAD+ <=> 3-Sulfopyruvate + NADH + H+ (R07136, EC 1.1.1.37). Catalysed by malate dehydrogenase: mdh.
  D-Fructose 6-phosphate => D-Fructose 1,6-bisphosphate. ATP + D-Fructose 6-phosphate <=> ADP + D-Fructose 1,6-bisphosphate (R00756, EC 2.7.1.11). Catalysed by 6-phosphofructokinase 1: H3N35_15205.
  L-Serine => 5,10-Methylenetetrahydromethanopterin. L-Serine + 5,6,7,8-Tetrahydromethanopterin <=> 5,10-Methylenetetrahydromethanopterin + Glycine + H2O (R09099, EC 2.1.2.1). Catalysed by glycine hydroxymethyltransferase: H3N35_05420.
  2-Phospho-D-glycerate <=> 3-Phospho-D-glycerate (R01518, EC 5.4.2.12). Catalysed by 2,3-bisphosphoglycerate-independent phosphoglycerate mutase: H3N35_01940.
  Formate => CO2. Formate + NAD+ <=> H+ + CO2 + NADH (R00519, EC 1.17.1.9). Catalysed by formate dehydrogenase major subunit: fdhF (H3N35_01645); formate dehydrogenase iron-sulfur subunit: H3N35_01635; formate dehydrogenase subunit delta: H3N35_01655; formate dehydrogenase subunit gamma: H3N35_01630.
  Pyruvate => Phosphoenolpyruvate. ATP + Pyruvate + H2O <=> AMP + Phosphoenolpyruvate + Orthophosphate (R00199, EC 2.7.9.2). Catalysed by pyruvate, water dikinase: ppsA (H3N35_14325).
  Methylamine => N-Methyl-L-glutamate. Methylamine + L-Glutamate <=> Ammonia + N-Methyl-L-glutamate (R01586, EC 2.1.1.21). Catalysed by methylamine---glutamate N-methyltransferase subunit C: H3N35_17015.

[Compounds on the reference map, across all species]
CO2; Pyruvate; Acetyl-CoA; Acetate; Oxaloacetate; Glycine; Glyoxylate; Formate; L-Serine; Formaldehyde; Phosphoenolpyruvate; L-Tyrosine; D-Fructose 6-phosphate; Tetrahydrofolate; Glycerone phosphate; D-Glyceraldehyde 3-phosphate; Methanol; 5,10-Methylenetetrahydrofolate; (S)-Malate; Hydroxypyruvate; Glycerone; 3-Phospho-D-glycerate; D-Ribulose 5-phosphate; Methylamine; Acetyl phosphate; D-Xylulose 5-phosphate; CO; D-Glycerate; 2-Oxoadipate; D-Fructose 1,6-bisphosphate; Tyramine; Dimethylamine; Trimethylamine; Sulfoacetaldehyde; 2-Phospho-D-glycerate; Methanofuran; Coenzyme F420; Formylmethanofuran; O-Phospho-L-serine; S-Formylglutathione; N-Methyl-L-glutamate; Reduced coenzyme F420; Trimethylamine N-oxide; 5,6,7,8-Tetrahydromethanopterin; 5-Formyl-5,6,7,8-tetrahydromethanopterin; Methane; 3-Phosphonooxypyruvate; Coenzyme M; 2-(Methylthio)ethanesulfonate; 5,10-Methenyltetrahydromethanopterin; L-Malyl-CoA; 5,10-Methylenetetrahydromethanopterin; 5-Methyl-5,6,7,8-tetrahydromethanopterin; Coenzyme B; 5-Amino-6-(1-D-ribitylamino)uracil; Coenzyme M 7-mercaptoheptanoylthreonine-phosphate heterodisulfide; 3-Sulfopyruvate; D-arabino-Hex-3-ulose 6-phosphate; (2R)-O-Phospho-3-sulfolactate; (2R)-3-Sulfolactate; S-(Hydroxymethyl)glutathione; (R)-(Homo)2-citrate; 2-Oxopimelate; 2-Oxosuberate; 7-Oxoheptanoic acid; 7-Mercaptoheptanoic acid; 7-Mercaptoheptanoylthreonine; (-)-threo-Iso(homo)2-citrate; (R)-(Homo)3-citrate; (-)-threo-Iso(homo)3-citrate; 5-Methyl-H4SPT; Tetrahydrosarcinapterin; Coenzyme F420-3; Coenzyme F420-1; Coenzyme F420-0; 7,8-Didemethyl-8-hydroxy-5-deazariboflavin; (2S)-Lactyl-2-diphospho-5'-guanosine; (2S)-2-Phospholactate; cis-(Homo)2-aconitate; cis-(Homo)3-aconitate; gamma-Glutamyltyramine; (5-Formylfuran-3-yl)methyl phosphate; [5-(Aminomethyl)furan-3-yl]methyl phosphate; [5-(Aminomethyl)furan-3-yl]methyl diphosphate; (4-{4-[2-(gamma-L-Glutamylamino)ethyl]phenoxymethyl}furan-2-yl)methanamine; 5-Amino-5-(4-hydroxybenzyl)-6-(D-ribitylimino)-5,6-dihydrouracil; Dehydro coenzyme F420-0; Enolpyruvoyl-2-diphospho-5'-guanosine

[Modules complete in this genome]
  Serine biosynthesis, glycerate-3P => serine (M00020)

[Related pathways]
  Glycolysis / Gluconeogenesis; Pentose phosphate pathway; Glycine, serine and threonine metabolism; Lysine biosynthesis; Glyoxylate and dicarboxylate metabolism; Other carbon fixation pathways; Riboflavin metabolism; Folate biosynthesis; Nitrogen metabolism; Sulfur metabolism
